Organism: Saccharomonospora azurea NA-128. Proteins placed by automatic annotation (unreviewed entries).

Sub-pathway: AMP from IMP
Step 1 of 2: adenylosuccinate synthase (EC 6.3.4.4). Genes: purA (SacazDRAFT_02617, H8G9H9)
  IMP + L-aspartate + GTP = N(6)-(1,2-dicarboxyethyl)-AMP + GDP + phosphate + 2 H(+) [RHEA:15753]
Step 2 of 2: adenylosuccinate lyase (EC 4.3.2.2). Genes: SacazDRAFT_02601 (H8G8X9)
  N(6)-(1,2-dicarboxyethyl)-AMP = fumarate + AMP [RHEA:16853]
  (2S)-2-[5-amino-1-(5-phospho-beta-D-ribosyl)imidazole-4-carboxamido]succinate = 5-amino-1-(5-phospho-beta-D-ribosyl)imidazole-4-carboxamide + fumarate [RHEA:23920]

Pathway: AMP biosynthesis via de novo pathway (purine metabolism) in Saccharomonospora azurea NA-128.
